Organism: Colletotrichum fioriniae PJ7. Proteins placed by automatic annotation (unreviewed entries).

Sub-pathway: L-histidine from 5-phospho-alpha-D-ribose 1-diphosphate
Step 1 of 9: ATP phosphoribosyltransferase (EC 2.4.2.17). Genes: CFIO01_06203 (A0A010S110)
  1-(5-phospho-beta-D-ribosyl)-ATP + diphosphate = 5-phospho-alpha-D-ribose 1-diphosphate + ATP [RHEA:18473]
Step 3 of 9: phosphoribosyl-AMP cyclohydrolase (EC 3.5.4.19); phosphoribosyl-ATP diphosphatase (EC 3.6.1.31); histidinol dehydrogenase (EC 1.1.1.23). Genes: CFIO01_08371 (A0A010QBC0)
  1-(5-phospho-beta-D-ribosyl)-5'-AMP + H2O = 1-(5-phospho-beta-D-ribosyl)-5-[(5-phospho-beta-D-ribosylamino)methylideneamino]imidazole-4-carboxamide [RHEA:20049]
  1-(5-phospho-beta-D-ribosyl)-ATP + H2O = 1-(5-phospho-beta-D-ribosyl)-5'-AMP + diphosphate + H(+) [RHEA:22828]
  L-histidinol + 2 NAD(+) + H2O = L-histidine + 2 NADH + 3 H(+) [RHEA:20641]
Step 4 of 9: 1-(5-phosphoribosyl)-5-[(5-phosphoribosylamino)methylideneamino]imidazole-4-carboxamide isomerase (EC 5.3.1.16). Genes: CFIO01_05689 (A0A010RI20)
  1-(5-phospho-beta-D-ribosyl)-5-[(5-phospho-beta-D-ribosylamino)methylideneamino]imidazole-4-carboxamide = 5-[(5-phospho-1-deoxy-D-ribulos-1-ylimino)methylamino]-1-(5-phospho-beta-D-ribosyl)imidazole-4-carboxamide [RHEA:15469]
Step 5 of 9: imidazole glycerol-phosphate synthase (EC 4.3.2.10); glutaminase (EC 3.5.1.2). Genes: CFIO01_04422 (A0A010S478)
  5-[(5-phospho-1-deoxy-D-ribulos-1-ylimino)methylamino]-1-(5-phospho-beta-D-ribosyl)imidazole-4-carboxamide + L-glutamine = D-erythro-1-(imidazol-4-yl)glycerol 3-phosphate + 5-amino-1-(5-phospho-beta-D-ribosyl)imidazole-4-carboxamide + L-glutamate + H(+) [RHEA:24793]
  L-glutamine + H2O = L-glutamate + NH4(+) [RHEA:15889]
Step 6 of 9: imidazoleglycerol-phosphate dehydratase (EC 4.2.1.19). Genes: CFIO01_06970 (A0A010QYH3)
  D-erythro-1-(imidazol-4-yl)glycerol 3-phosphate = 3-(imidazol-4-yl)-2-oxopropyl phosphate + H2O [RHEA:11040]
Step 8 of 9: histidinol-phosphatase (EC 3.1.3.15). Genes: CFIO01_12567 (A0A010R6W2)
  L-histidinol phosphate + H2O = L-histidinol + phosphate [RHEA:14465]
Step 9 of 9: histidinol dehydrogenase (EC 1.1.1.23). Genes: CFIO01_12240 (A0A010RQ32)
  L-histidinol + 2 NAD(+) + H2O = L-histidine + 2 NADH + 3 H(+) [RHEA:20641]

Pathway: L-histidine biosynthesis (amino-acid biosynthesis) in Colletotrichum fioriniae PJ7.
